A KEGG organism pathway
Organism: Rissa tridactyla (black-legged kittiwake) (Eukaryotes > Animals > Birds > other Neoaves)
Projected from a reference pathway through KEGG orthologs, so not all of it need apply to this organism.

Reaction sequence 1:
Step 1: D-Glucose 1-phosphate => UDP-glucose. UTP + D-Glucose 1-phosphate <=> Diphosphate + UDP-glucose (R00289, EC 2.7.7.9). Catalysed by UTP--glucose-1-phosphate uridylyltransferase: UGP2 (128906707).
Step 2: UDP-glucose => UDP-glucuronate. UDP-glucose + H2O + 2 NAD+ <=> UDP-glucuronate + 2 NADH + 2 H+ (R00286, EC 1.1.1.22). Catalysed by UDPglucose 6-dehydrogenase: UGDH (128909838).
Step 3: UDP-glucuronate <=> beta-D-Glucuronoside. UDP-glucuronate + ROH <=> UDP + beta-D-Glucuronoside (R01383, EC 2.4.1.17). Catalysed by glucuronosyltransferase: 128909737, 128912751, 128912753, 128912754.
Step 4: beta-D-Glucuronoside => D-Glucuronate. H2O + beta-D-Glucuronoside <=> D-Glucuronate + Alcohol (R01478, EC 3.2.1.31). Catalysed by beta-glucuronidase: GUSB (128912356); klotho: KL (128902591).
Step 5: D-Glucuronate <=> L-Gulonate. L-Gulonate + NADP+ <=> D-Glucuronate + NADPH + H+ (R01481, EC 1.1.1.2). Catalysed by alcohol dehydrogenase (NADP+): AKR1A1 (128913363).
Step 6: L-Gulonate <=> L-Gulono-1,4-lactone. L-Gulono-1,4-lactone + H2O <=> L-Gulonate (R02933, EC 3.1.1.17). Catalysed by gluconolactonase: 128904169, 128916505.
Step 7: L-Gulono-1,4-lactone => Ascorbate. L-Gulono-1,4-lactone + Oxygen <=> L-xylo-Hexulonolactone + Hydrogen peroxide (R03184, EC 1.1.3.8). Catalysed by L-gulonolactone oxidase: 128907185. Then: Ascorbate <=> L-xylo-Hexulonolactone (R00647). Non-enzymatic. Alternatively: L-Gulono-1,4-lactone + Oxygen <=> Ascorbate + Hydrogen peroxide (R10053, EC 1.1.3.8). Catalysed by L-gulonolactone oxidase: 128907185.

Further reactions:
- myo-Inositol => D-Glucuronate. myo-Inositol + Oxygen <=> D-Glucuronate + H2O (R01184, EC 1.13.99.1). Catalysed by inositol oxygenase: MIOX (128909084).
- UDP-glucuronate => D-Glucuronate. UDP-glucuronate + H2O <=> UDP + D-Glucuronate (R08615, EC 2.4.1.17). Catalysed by glucuronosyltransferase: 128909737, 128912751, 128912753, 128912754.
- D-Glucuronolactone <=> D-Glucarate. D-Glucuronolactone + NAD+ + 2 H2O <=> D-Glucarate + NADH + H+ (R02957, EC 1.2.1.3). Catalysed by aldehyde dehydrogenase (NAD+): 128912364, 128912365, ALDH2 (128916890); aldehyde dehydrogenase family 9 member A1: ALDH9A1 (128913600); aldehyde dehydrogenase family 7 member A1: ALDH7A1 (128902774).
- 2,5-Dioxopentanoate <=> 2-Oxoglutarate. 2,5-Dioxopentanoate + NADP+ + H2O <=> 2-Oxoglutarate + NADPH + H+ (R00264, EC 1.2.1.3). Catalysed by aldehyde dehydrogenase (NAD+): 128912364, 128912365, ALDH2.

This pathway is Ascorbate and aldarate metabolism - Rissa tridactyla (black-legged kittiwake).
KEGG pathway rtd00053
Class: Metabolism > Carbohydrate metabolism

Modules complete in this genome:
- Ascorbate biosynthesis, animals, glucose-1P => ascorbate (M00129)
